Citrulline biosynthesis

Organism: Capsicum annuum
Source: Plant Reactome R-CAN-1119495; GO: L-citrulline biosynthetic process (GO:0019240)

Inferred computationally, by protein orthology, from the curated rice pathway; names of forms and residue numbers follow that pathway's proteins.

Part of: Amino acid biosynthesis

Steps, following the curated links (steps without a link are placed after those that make their inputs):

Reaction 1: arginase
Inputs: L-Arg + H2O
Outputs: L-Orn + Urea
Compartment: cytosol
Catalysed by: LOC107873005, arginase activity (EC 3.5.3.1)
Where:
  L-Arg = L-argininium(1+)
  L-Orn = L-ornithinium(1+)
Next: step 2, step 3
Leads on, in another pathway, to: ornithine carbamoyltransferase (in Proline biosynthesis V (from arginine)); ornithine aminotransferase (in Proline biosynthesis V (from arginine)); Conversion of L-Ornithine to L-citrulline (in Arginine biosynthesis)

Reaction 2: ornithine aminotransferase (L-glutamate-5-semialdehyde to L-ornithine)
Inputs: L-Glu + L-Glu5S
Outputs: L-Orn + 2OG
Compartment: cytosol
Where:
  L-Glu = L-glutamate(1-)
  L-Glu5S = L-glutamic 5-semialdehyde zwitterion
  2OG = 2-oxoglutarate(2-)
Follows, from another pathway: ornithine carbamoyltransferase (in Proline biosynthesis V (from arginine))

Reaction 3: ornithine carbamoyltransferase (L-ornithine to L-citrulline)
Inputs: L-Orn + CAP
Outputs: L-Cit + Pi
Compartment: cytosol
Where:
  CAP = carbamoyl phosphate(2-)
  L-Cit = L-citrulline zwitterion
Follows, from another pathway: Synthesis of L-Ornithine catalyzed by acetyltransferase (in Arginine biosynthesis); Synthesis of L-Ornithine catalyzed by deacetylase (in Arginine biosynthesis); ornithine aminotransferase (in Proline biosynthesis V (from arginine))

Reaction 4: Glutaminase
Inputs: L-Gln + H2O
Outputs: L-Glu + NH3
Compartment: cytosol
Catalysed by: glutaminase, glutaminase activity (EC 3.5.1.2)
Where:
  L-Gln = L-glutamine zwitterion
  glutaminase = any of Homologues of LOC_Os02g47850, LOC107850647
  Homologues of LOC_Os02g47850 = any of LOC107840967, LOC107862278

Reaction 5: Proline dehydrogenase
Inputs: FAD + L-Pro
Outputs: FADH2 + 1PYR-5COOH
Compartment: mitochondrial matrix
Catalysed by: Homologues of Proline dehydrogenase, proline dehydrogenase activity (EC 1.5.5.2)
Where:
  L-Pro = L-proline zwitterion
  1PYR-5COOH = (S)-1-pyrroline-5-carboxylate
  Homologues of Proline dehydrogenase = any of LOC107855493, PROX1
Leads on, in another pathway, to: 1-pyrroline-5-carboxylate dehydrogenase (in Proline degradation)

Genes (6): LOC107840967, LOC107850647, LOC107855493, LOC107862278, LOC107873005, PROX1